Organism: Salvia bowleyana
Source: MapMan bin assignment (PLAZA 5.0)

Metabolite transporter (52):
SalBow1G1991, SalBow1G2467, SalBow1G2611, SalBow1G4357, SalBow2G0216, SalBow2G1086, SalBow2G1426, SalBow3G0017, SalBow3G0641, SalBow3G0662, SalBow3G0997, SalBow3G1231, SalBow3G1549, SalBow3G3168, SalBow3G3312, SalBow3G4576, SalBow4G0802, SalBow4G1328, SalBow4G2368, SalBow5G0205, SalBow5G1406, SalBow5G3807, SalBow5G3968, SalBow6G0356, SalBow6G0769,
SalBow6G1243, SalBow6G1389, SalBow6G1721, SalBow6G2189, SalBow6G3073, SalBow6G3129, SalBow6G3368, SalBow6G4784, SalBow6G4987, SalBow6G5397, SalBow6G6515, SalBow7G0418, SalBow7G0496, SalBow7G0835, SalBow7G2415, SalBow7G2582, SalBow7G3514, SalBow7G3753, SalBow7G3807, SalBow7G4233, SalBow7G4588, SalBow7G4689, SalBow8G0246, SalBow8G3223, SalBow8G3564,
SalBow8G4892, SalBow8G5020

Metabolite transporter (1):
SalBow6G5861

Metal-citrate complex transporter (9):
SalBow1G6485, SalBow4G0067, SalBow5G3840, SalBow5G4008, SalBow5G4323, SalBow5G4687, SalBow6G5987, SalBow7G1248, SalBow8G0115

MapMan bin: Solute transport > carrier-mediated transport > MOP superfamily > MATE family
Identifier: 24.2.4.1
Parent bin: Solute transport > carrier-mediated transport > MOP superfamily
Child terms with annotated genes: Solute transport > carrier-mediated transport > MOP superfamily > MATE family > metabolite transporter (DTX) (52); Solute transport > carrier-mediated transport > MOP superfamily > MATE family > metabolite transporter (EDS5) (1); Solute transport > carrier-mediated transport > MOP superfamily > MATE family > metal-citrate complex transporter (FRD) (9)
